Isopentenyl diphosphate biosynthesis via mevalonate pathway in Alloiococcus otitis ATCC 51267

Class: Isoprenoid biosynthesis. Proteins placed by automatic annotation (unreviewed entries).

Other members. Genes: HMPREF9698_01420 (K9E7S2), HMPREF9698_01422 (K9EBR1)
